Organism: Streptomyces regalis. Proteins placed by automatic annotation (unreviewed entries).

Sub-pathway: D-glyceraldehyde 3-phosphate and glycerone phosphate from D-glucose
Step 2 of 4: glucose-6-phosphate isomerase (EC 5.3.1.9). Genes: pgi (ADL12_03940, A0A0X3VMM7), pgi (ADL12_43200, A0A101J8M1)
  alpha-D-glucose 6-phosphate = beta-D-fructose 6-phosphate [RHEA:11816]
Step 3 of 4: diphosphate--fructose-6-phosphate 1-phosphotransferase (EC 2.7.1.90). Genes: pfp (ADL12_15890, A0A0X3V7J1), pfp (ADL12_41345, A0A101J9P9)
  beta-D-fructose 6-phosphate + diphosphate = beta-D-fructose 1,6-bisphosphate + phosphate + H(+) [RHEA:13613]
Step 3 of 4: 6-phosphofructokinase (EC 2.7.1.11). Genes: pfkA (ADL12_02055, A0A0X3VP00), pfkA (ADL12_47115, A0A124G6V9)
  beta-D-fructose 6-phosphate + ATP = beta-D-fructose 1,6-bisphosphate + ADP + H(+) [RHEA:16109]
Step 4 of 4: fructose-bisphosphate aldolase (EC 4.1.2.13). Genes: ADL12_19765 (A0A0X3UUQ5)
  beta-D-fructose 1,6-bisphosphate = D-glyceraldehyde 3-phosphate + dihydroxyacetone phosphate [RHEA:14729]

Sub-pathway: D-glyceraldehyde 3-phosphate from glycerone phosphate
Step 1 of 1: triose-phosphate isomerase (EC 5.3.1.1). Genes: tpiA (ADL12_43180, A0A117MKD7)
  D-glyceraldehyde 3-phosphate = dihydroxyacetone phosphate [RHEA:18585]

Sub-pathway: pyruvate from D-glyceraldehyde 3-phosphate
Step 2 of 5: phosphoglycerate kinase (EC 2.7.2.3). Genes: pgk (ADL12_43175, A0A117MKI7)
  (2R)-3-phosphoglycerate + ATP = (2R)-3-phospho-glyceroyl phosphate + ADP [RHEA:14801]
Step 3 of 5: phosphoglycerate mutase (2,3-diphosphoglycerate-dependent) (EC 5.4.2.11); phosphoglycerate mutase (2,3-diphosphoglycerate-independent) (EC 5.4.2.12). Genes: gpmA (ADL12_11265, A0A0X3VE81)
  (2R)-2-phosphoglycerate = (2R)-3-phosphoglycerate [RHEA:15901]
Step 4 of 5: phosphopyruvate hydratase (EC 4.2.1.11). Genes: eno (ADL12_14735, A0A0X3V4J3), eno (ADL12_28110, A0A124G9F5)
  (2R)-2-phosphoglycerate = phosphoenolpyruvate + H2O [RHEA:10164]
Step 5 of 5: pyruvate kinase (EC 2.7.1.40). Genes: ADL12_11085 (A0A0X3VBB2), ADL12_47130 (A0A101J630)
  pyruvate + ATP = phosphoenolpyruvate + ADP + H(+) [RHEA:18157]

Pathway: glycolysis (carbohydrate degradation) in Streptomyces regalis.
